Carbohydrate-active enzymes of one genome, by CAZy family (locus or protein name [GenBank protein]).
Glycoside Hydrolases (GH) in 138 proteins; GlycosylTransferases (GT) in 100 proteins; Polysaccharide Lyases (PL) in 2 proteins; Carbohydrate Esterases (CE) in 6 proteins; Carbohydrate-Binding Modules (CBM) in 26 proteins

GH2 (15): DBK98_004125 [QLK81391.1]; DBK98_012965 [QLK83001.1]; DBK98_014635 [QLK83299.1]; DBK98_012990 [QLK83006.1]; DBK98_005490 [QLK81637.1]; DBK98_020350 [QLK84296.1]; DBK98_009170 [QLK82313.1]; DBK98_006095 [QLK81751.1]; DBK98_006115 [QLK81755.1]; DBK98_000275 [QLK80725.1]; DBK98_012640 [QLK82939.1]; DBK98_006270 [QLK81784.1]; DBK98_009195 [QLK82318.1]; DBK98_010920 [QLK82630.1]; DBK98_021375 [QLK84481.1]
GH2+CBM32 (2): DBK98_007745 [QLK85043.1]; DBK98_013655 [QLK83124.1]
GH3 (6): DBK98_008720 [QLK82227.1]; DBK98_009215 [QLK82322.1]; DBK98_007445 [QLK81989.1]; DBK98_008760 [QLK82234.1]; DBK98_007450 [QLK81990.1]; DBK98_006330 (BglX) [QLK81794.1]
GH5 (1): DBK98_008755 [QLK82233.1]
GH9+CEnc (1): DBK98_021405 [QLK84487.1]
GH13 (4): DBK98_015880 [QLK83521.1]; DBK98_020600 [QLK84343.1]; DBK98_020055 [QLK85144.1]; DBK98_020425 (PulA) [QLK84310.1]
GH16 (3): DBK98_002805 [QLK81163.1]; DBK98_012265 [QLK82869.1]; DBK98_020495 [QLK84322.1]
GH18 (2): DBK98_023130 [QLK84785.1]; DBK98_011040 [QLK82653.1]
GH20 (13): DBK98_009685 [QLK82410.1]; DBK98_012950 [QLK82998.1]; DBK98_024205 [QLK84971.1]; DBK98_020400 [QLK84306.1]; DBK98_020370 [QLK84300.1]; DBK98_012980 [QLK83004.1]; DBK98_018020 [QLK83900.1]; DBK98_012970 [QLK83002.1]; DBK98_014755 [QLK83321.1]; DBK98_016535 [QLK83636.1]; DBK98_020355 [QLK84297.1]; DBK98_006275 [QLK81785.1]; DBK98_008280 [QLK82145.1]
GH23 (2): DBK98_019995 [QLK84238.1]; DBK98_022905 [QLK84742.1]
GH23+CBM50 (1): DBK98_008415 [QLK82170.1]
GH24 (3): DBK98_020980 [QLK84412.1]; DBK98_021920 [QLK84570.1]; DBK98_007020 [QLK81919.1]
GH25 (1): DBK98_019515 [QLK84152.1]
GH26 (2): DBK98_008750 [QLK82232.1]; DBK98_008785 [QLK82239.1]
GH27 (1): DBK98_003040 [QLK81205.1]
GH27+CBM35 (1): DBK98_005835 [QLK81705.1]
GH29 (9): DBK98_021350 [QLK84476.1]; DBK98_012910 [QLK82990.1]; DBK98_008980 [QLK82276.1]; DBK98_021595 [QLK84520.1]; DBK98_004120 [QLK81390.1]; DBK98_008255 [QLK82140.1]; DBK98_024075 [QLK84949.1]; DBK98_008950 [QLK82271.1]; DBK98_020345 [QLK84295.1]
GH30 (1): DBK98_014055 [QLK83197.1]
GH31 (2): DBK98_011360 [QLK82712.1]; DBK98_010525 [QLK82561.1]
GH31+CBM32 (1): DBK98_010185 [QLK82501.1]
GH32 (2): DBK98_003755 [QLK81324.1]; DBK98_021185 [QLK84449.1]
GH33 (1): DBK98_000490 [QLK80764.1]
GH35 (2): DBK98_001560 [QLK80947.1]; DBK98_007755 [QLK82047.1]
GH35+CBM32 (1): DBK98_000270 [QLK80724.1]
GH36 (2): DBK98_008945 [QLK82270.1]; DBK98_005870 [QLK81710.1]
GH38 (1): DBK98_006125 [QLK81757.1]
GH43 (6): DBK98_006150 [QLK81762.1]; DBK98_023840 [QLK84916.1]; DBK98_010535 [QLK82563.1]; DBK98_006185 [QLK81769.1]; DBK98_006085 [QLK81749.1]; DBK98_006110 [QLK81754.1]
GH43+CBM91 (1): DBK98_007760 [QLK82048.1]
GH57 (1): DBK98_009515 [QLK82379.1]
GH65 (1): DBK98_020740 [QLK85148.1]
GH73 (1): DBK98_004745 [QLK81501.1]
GH73+CBM50 (1): DBK98_011815 [QLK82793.1]
GH76 (2): DBK98_006155 [QLK81763.1]; DBK98_006090 [QLK81750.1]
GH84 (1): DBK98_001600 [QLK80951.1]
GH88 (1): DBK98_006285 [QLK85032.1]
GH89 (1): DBK98_007915 [QLK82076.1]
GH92 (8): DBK98_008155 [QLK82121.1]; DBK98_006170 [QLK81766.1]; DBK98_008365 [QLK82160.1]; DBK98_008360 [QLK82159.1]; DBK98_012985 [QLK83005.1]; DBK98_000220 [QLK80714.1]; DBK98_021565 [QLK84514.1]; DBK98_008380 [QLK82163.1]
GH95 (4): DBK98_007725 [QLK82042.1]; DBK98_003950 [QLK81359.1]; DBK98_003325 [QLK81254.1]; DBK98_009190 [QLK82317.1]
GH97 (3): DBK98_010245 [QLK82512.1]; DBK98_021335 (fragment) [QLK84473.1]; DBK98_011015 [QLK82649.1]
GH109 (2): DBK98_009280 [QLK82335.1]; DBK98_009180 [QLK82315.1]
GH110 (2): DBK98_003310 [QLK81251.1]; DBK98_009140 (GlaB) [QLK82307.1]
GH115 (1): DBK98_007570 [QLK82013.1]
GH120 (1): DBK98_007740 [QLK82045.1]
GH123 (1): DBK98_002550 [QLK81117.1]
GH125 (1): DBK98_006175 [QLK81767.1]
GH127 (3): DBK98_006215 [QLK85031.1]; DBK98_003015 [QLK81200.1]; DBK98_002960 [QLK81190.1]
GH130 (2): DBK98_008790 [QLK82240.1]; DBK98_011060 [QLK82657.1]
GH133 (1): DBK98_009505 [QLK82377.1]
GH144 (1): DBK98_006325 [QLK81793.1]
GH154 (1): DBK98_006265 [QLK81783.1]
GH171 (2): DBK98_006540 [QLK81830.1]; DBK98_006580 [QLK81838.1]
GH172 (2): DBK98_003725 [QLK81318.1]; DBK98_002610 [QLK81129.1]
GH181 (1): DBK98_019520 [QLK85135.1]
GT1 (1): DBK98_019880 [QLK84217.1]
GT2 (36): DBK98_023320 [QLK84817.1]; DBK98_012085 [QLK82837.1]; DBK98_017685 [QLK83838.1]; DBK98_003595 [QLK85008.1]; DBK98_000050 [QLK80685.1]; DBK98_006560 [QLK81834.1]; DBK98_014320 [QLK83241.1]; DBK98_018830 [QLK84036.1]; DBK98_005655 [QLK81670.1]; DBK98_022450 [QLK84661.1]; DBK98_017680 [QLK83837.1]; DBK98_001700 [QLK80968.1]; DBK98_023310 [QLK84815.1]; DBK98_008640 [QLK82211.1]; DBK98_014330 [QLK83243.1]; DBK98_017700 [QLK85115.1]; DBK98_014295 [QLK85087.1]; DBK98_020135 (fragment) [QLK84256.1]; DBK98_017695 [QLK83840.1]; DBK98_010020 [QLK82471.1]; DBK98_000355 [QLK80739.1]; DBK98_021700 [QLK84538.1]; DBK98_006820 [QLK81883.1]; DBK98_018865 [QLK84041.1]; DBK98_014290 [QLK83236.1]; DBK98_017710 [QLK83842.1]; DBK98_014335 [QLK83244.1]; DBK98_000375 (fragment) [QLK80743.1]; DBK98_000360 [QLK80740.1]; DBK98_019655 [QLK84178.1]; DBK98_005620 [QLK81663.1]; DBK98_020080 [QLK84253.1]; DBK98_000370 (fragment) [QLK80742.1]; DBK98_023295 [QLK84812.1]; DBK98_005645 [QLK81668.1]; DBK98_005625 [QLK81664.1]
GT3 (1): DBK98_018505 [QLK83987.1]
GT4 (28): DBK98_018885 [QLK84044.1]; DBK98_011545 [QLK82742.1]; DBK98_010015 [QLK82470.1]; DBK98_005650 [QLK81669.1]; DBK98_003570 [QLK81296.1]; DBK98_022130 [QLK84607.1]; DBK98_012080 [QLK85073.1]; DBK98_013465 [QLK83089.1]; DBK98_009510 [QLK82378.1]; DBK98_021555 [QLK84512.1]; DBK98_011570 [QLK82747.1]; DBK98_018825 [QLK84035.1]; DBK98_010005 [QLK82468.1]; DBK98_003165 [QLK81228.1]; DBK98_018855 [QLK85125.1]; DBK98_020085 [QLK84254.1]; DBK98_003590 [QLK81300.1]; DBK98_008680 [QLK82219.1]; DBK98_022105 [QLK84602.1]; DBK98_023925 [QLK84928.1]; DBK98_013445 [QLK83085.1]; DBK98_023315 [QLK84816.1]; DBK98_008655 [QLK82214.1]; DBK98_014305 [QLK83238.1]; DBK98_003095 [QLK81214.1]; DBK98_008660 [QLK82215.1]; DBK98_003560 [QLK81294.1]; DBK98_001735 [QLK80974.1]
GT5 (1): DBK98_009525 (fragment) [QLK82381.1]
GT8 (3): DBK98_003100 [QLK81215.1]; DBK98_012045 [QLK82831.1]; DBK98_005640 [QLK81667.1]
GT11 (3): DBK98_005630 [QLK81665.1]; DBK98_000380 [QLK80744.1]; DBK98_012050 [QLK82832.1]
GT19 (1): DBK98_008445 (LpxB) [QLK82175.1]
GT26 (2): DBK98_018890 [QLK84045.1]; DBK98_022080 [QLK84598.1]
GT28 (1): DBK98_005955 (MurG) [QLK81726.1]
GT30 (1): DBK98_002530 [QLK81113.1]
GT32 (2): DBK98_012070 [QLK82835.1]; DBK98_023300 [QLK84813.1]
GT35 (2): DBK98_018500 [QLK83986.1]; DBK98_016610 [QLK83650.1]
GT51 (4): DBK98_015795 [QLK83509.1]; DBK98_013710 (MtgA) [QLK83134.1]; DBK98_011445 (PbpC) [QLK82727.1]; DBK98_007375 [QLK81977.1]
GT101 (1): DBK98_014300 [QLK83237.1]
GT119 (2): DBK98_000715 [QLK80797.1]; DBK98_005960 [QLK81727.1]
GT122 (2): DBK98_012075 [QLK82836.1]; DBK98_000365 [QLK80741.1]
GTnc (9): DBK98_012290 [QLK82874.1]; DBK98_014310 [QLK83239.1]; DBK98_001745 [QLK80976.1]; DBK98_008645 [QLK82212.1]; DBK98_000390 [QLK80746.1]; DBK98_013435 [QLK83083.1]; DBK98_003565 [QLK81295.1]; DBK98_012060 [QLK82834.1]; DBK98_007960 [QLK82085.1]
PL8 (1): DBK98_012270 [QLK82870.1]
PL33 (1): DBK98_006290 [QLK81787.1]
CE4 (1): DBK98_004330 [QLK81427.1]
CE9 (1): DBK98_018590 (NagA) [QLK83995.1]
CE11 (1): DBK98_009055 [QLK82291.1]
CE20 (2): DBK98_012960 [QLK83000.1]; DBK98_021325 [QLK84471.1]
CBM13+GH2 (1): DBK98_008260 [QLK82141.1]
CBM20+CBM20+GH77 (1): DBK98_000020 [QLK80680.1]
CBM32 (2): DBK98_008250 [QLK82139.1]; DBK98_024015 [QLK84939.1]
CBM48+GH13 (1): DBK98_015875 [QLK83520.1]
CBM50 (2): DBK98_000605 [QLK80783.1]; DBK98_017040 [QLK83727.1]
CBM50+CBM50+CBM50 (1): DBK98_017915 [QLK83881.1]
CBM51 (1): DBK98_021330 [QLK84472.1]
CBM62 (1): DBK98_004210 [QLK81404.1]
CBM66+GH51 (1): DBK98_006220 [QLK81774.1]
CBM93+GH33 (1): DBK98_012945 [QLK82997.1]
CBM98+CBM48+GH13 (1): DBK98_020645 [QLK84352.1]
CBMnc (4): DBK98_019790 [QLK85139.1]; DBK98_013520 [QLK83099.1]; DBK98_019535 [QLK84155.1]; DBK98_006745 [QLK81868.1]

The entry described above is Bacteroides sp. PHL 2737.